One subsystem of EMBL GEMs Paenibacillus apiarius NRRL B 23460, a genome-scale metabolic model of Paenibacillus apiarius NRRL B 23460: 133 reactions and 18 genes.
The model file names no subsystems; reactions are grouped by the subsystem or pathway that their identifiers have in BiGG, VMH, KEGG or MetaCyc, so a group may be only a fragment of its pathway.

1. Acyl-(acyl carrier protein):phosphate acyltransferase (C12:0)
   Dodecanoyl-ACP (n-C12:0ACP) + H+ + Phosphate → Acyl carrier protein + Dodecanoly-phosphate (n-C12:0)  (cytosol)
   Genes: WP_087432784.1

2. Acyl-phosphate:glycerol-3-phosphate acyltransferase (C12:0)
   Dodecanoly-phosphate (n-C12:0) + Glycerol 3-phosphate → 1-dodecanoyl-sn-glycerol 3-phosphate + H+ + Phosphate  (cytosol)
   Genes: plsY

3. 1-tetradecanoyl-sn-glycerol 3-phosphate O-acyltransferase (n-C12:0), EC 2.3.1.51
   1-dodecanoyl-sn-glycerol 3-phosphate + Dodecanoyl-ACP (n-C12:0ACP) → Acyl carrier protein + 1,2-didodecanoyl-sn-glycerol 3-phosphate  (cytosol)

4. CDP-diacylglycerol synthetase (n-C12:0), EC 2.7.7.41
   CTP + H+ + 1,2-didodecanoyl-sn-glycerol 3-phosphate → CDP-1,2-didodecanoylglycerol + Diphosphate  (cytosol)
   Genes: WP_087432882.1

5. Phosphatidylglycerol synthase (n-C12:0), EC 2.7.8.5
   CDP-1,2-didodecanoylglycerol + Glycerol 3-phosphate → CMP + H+ + Phosphatidylglycerophosphate (didodecanoyl, n-C12:0)  (cytosol)
   Genes: pgsA or JSQ80_RS08665

6. Phosphatidylserine syntase (n-C12:0), EC 2.7.8.8
   CDP-1,2-didodecanoylglycerol + L-Serine → CMP + H+ + Phosphatidylserine (didodecanoyl, n-C12:0)  (cytosol)
   Genes: pssA

7. Phosphatidylserine decarboxylase (n-C12:0), EC 4.1.1.65
   H+ + Phosphatidylserine (didodecanoyl, n-C12:0) → CO2 + Phosphatidylethanolamine (didodecanoyl, n-C12:0)  (cytosol)
   Genes: WP_087436021.1

8. Phosphatidate phosphatase (n-C12:0)
   H2O + 1,2-didodecanoyl-sn-glycerol 3-phosphate → 1,2-Diacyl-sn-glycerol (didodecanoyl, n-C12:0) + Phosphate  (cytosol)

9. Diacylglycerol kinase (n-C12:0)
   1,2-Diacyl-sn-glycerol (didodecanoyl, n-C12:0) + ATP → ADP + H+ + 1,2-didodecanoyl-sn-glycerol 3-phosphate  (cytosol)
   Genes: JSQ80_RS19300

10. Acyl-(acyl carrier protein):phosphate acyltransferase (C14:0)
   H+ + Myristoyl-ACP (n-C14:0ACP) + Phosphate → Acyl carrier protein + Tetradecanoyl-phosphate (n-C14:0)  (cytosol)
   Genes: WP_087432784.1

11. Acyl-phosphate:glycerol-3-phosphate acyltransferase (C14:0)
   Glycerol 3-phosphate + Tetradecanoyl-phosphate (n-C14:0) → 1-tetradecanoyl-sn-glycerol 3-phosphate + H+ + Phosphate  (cytosol)
   Genes: plsY

12. 1-tetradecanoyl-sn-glycerol 3-phosphate O-acyltransferase (n-C14:0), EC 2.3.1.51
   1-tetradecanoyl-sn-glycerol 3-phosphate + Myristoyl-ACP (n-C14:0ACP) → Acyl carrier protein + 1,2-ditetradecanoyl-sn-glycerol 3-phosphate  (cytosol)

13. CDP-diacylglycerol synthetase (n-C14:0), EC 2.7.7.41
   CTP + H+ + 1,2-ditetradecanoyl-sn-glycerol 3-phosphate → CDP-1,2-ditetradecanoylglycerol + Diphosphate  (cytosol)
   Genes: WP_087432882.1

14. Phosphatidylglycerol synthase (n-C14:0)
   CDP-1,2-ditetradecanoylglycerol + Glycerol 3-phosphate → CMP + H+ + Phosphatidylglycerophosphate (ditetradecanoyl, n-C14:0)  (cytosol)
   Genes: pgsA or JSQ80_RS08665

15. Phosphatidate phosphatase (n-C14:0)
   H2O + 1,2-ditetradecanoyl-sn-glycerol 3-phosphate → 1,2-Diacyl-sn-glycerol (ditetradecanoyl, n-C14:0) + Phosphate  (cytosol)

16. Diacylglycerol kinase (n-C14:0)
   1,2-Diacyl-sn-glycerol (ditetradecanoyl, n-C14:0) + ATP → ADP + H+ + 1,2-ditetradecanoyl-sn-glycerol 3-phosphate  (cytosol)
   Genes: JSQ80_RS19300

17. Acyl-(acyl carrier protein):phosphate acyltransferase (C14:1)
   H+ + Phosphate + Cis-tetradec-7-enoyl-[acyl-carrier protein] (n-C14:1) → Acyl carrier protein + Tetradecanoyl-phosphate (n-C14:1)  (cytosol)
   Genes: WP_087432784.1

18. Acyl-phosphate:glycerol-3-phosphate acyltransferase (C14:1)
   Glycerol 3-phosphate + Tetradecanoyl-phosphate (n-C14:1) → 1-tetradec-7-enoyl-sn-glycerol 3-phosphate + H+ + Phosphate  (cytosol)
   Genes: plsY

19. 1-tetradec-7-enoyl-sn-glycerol 3-phosphate O-acyltransferase (n-C14:1), EC 2.3.1.51
   1-tetradec-7-enoyl-sn-glycerol 3-phosphate + Cis-tetradec-7-enoyl-[acyl-carrier protein] (n-C14:1) → Acyl carrier protein + 1,2-ditetradec-7-enoyl-sn-glycerol 3-phosphate  (cytosol)

20. CDP-diacylglycerol synthetase (n-C14:1), EC 2.7.7.41
   CTP + H+ + 1,2-ditetradec-7-enoyl-sn-glycerol 3-phosphate → CDP-1,2-ditetradec-7-enoylglycerol + Diphosphate  (cytosol)

21. Phosphatidylglycerol synthase (n-C14:1)
   CDP-1,2-ditetradec-7-enoylglycerol + Glycerol 3-phosphate → CMP + H+ + Phosphatidylglycerophosphate (ditetradec-7-enoyl, n-C14:1)  (cytosol)
   Genes: JSQ80_RS08665

22. Acyl-(acyl carrier protein):phosphate acyltransferase (C16:0)
   H+ + Palmitoyl-ACP (n-C16:0ACP) + Phosphate → Acyl carrier protein + Hexadecanoyl-phosphate (n-C16:0)  (cytosol)
   Genes: WP_087432784.1

23. Acyl-phosphate:glycerol-3-phosphate acyltransferase (C16:0)
   Glycerol 3-phosphate + Hexadecanoyl-phosphate (n-C16:0) → 1-hexadecanoyl-sn-glycerol 3-phosphate + H+ + Phosphate  (cytosol)
   Genes: plsY

24. 1-hexadecanoyl-sn-glycerol 3-phosphate O-acyltransferase (n-C16:0), EC 2.3.1.51
   1-hexadecanoyl-sn-glycerol 3-phosphate + Palmitoyl-ACP (n-C16:0ACP) → Acyl carrier protein + 1,2-dihexadecanoyl-sn-glycerol 3-phosphate  (cytosol)
   Genes: JSQ80_RS28545

25. CDP-diacylglycerol synthetase (n-C16:0), EC 2.7.7.41
   CTP + H+ + 1,2-dihexadecanoyl-sn-glycerol 3-phosphate → CDP-1,2-dihexadecanoylglycerol + Diphosphate  (cytosol)
   Genes: WP_087432882.1

26. CDPPT160
   CDP-1,2-dihexadecanoylglycerol + Myo-Inositol → CMP + H+ + Phosphatidyl 1D myo inositol  (cytosol)

27. Phosphatidylglycerol synthase (n-C16:0), EC 2.7.8.5
   CDP-1,2-dihexadecanoylglycerol + Glycerol 3-phosphate → CMP + H+ + Phosphatidylglycerophosphate (dihexadecanoyl, n-C16:0)  (cytosol)
   Genes: pgsA or JSQ80_RS08665

28. Phosphatidylserine syntase (n-C16:0), EC 2.7.8.8
   CDP-1,2-dihexadecanoylglycerol + L-Serine → CMP + H+ + Phosphatidylserine (dihexadecanoyl, n-C16:0)  (cytosol)
   Genes: pssA

29. Phosphatidylserine decarboxylase (n-C16:0), EC 4.1.1.65
   H+ + Phosphatidylserine (dihexadecanoyl, n-C16:0) → CO2 + Phosphatidylethanolamine (dihexadecanoyl, n-C16:0)  (cytosol)
   Genes: WP_087436021.1

30. Acyl-(acyl carrier protein):phosphate acyltransferase (C16:1)
   H+ + Cis-hexadec-9-enoyl-[acyl-carrier protein] (n-C16:1) + Phosphate → Acyl carrier protein + Hexadecanoyl-phosphate (n-C16:1)  (cytosol)
   Genes: WP_087432784.1

31. Acyl-phosphate:glycerol-3-phosphate acyltransferase (C16:1)
   Glycerol 3-phosphate + Hexadecanoyl-phosphate (n-C16:1) → 1-hexadec-9-enoyl-sn-glycerol 3-phosphate + H+ + Phosphate  (cytosol)
   Genes: plsY

32. 1-hexadec-7-enoyl-sn-glycerol 3-phosphate O-acyltransferase (n-C16:1), EC 2.3.1.51
   1-hexadec-9-enoyl-sn-glycerol 3-phosphate + Cis-hexadec-9-enoyl-[acyl-carrier protein] (n-C16:1) → Acyl carrier protein + 1,2-dihexadec-9-enoyl-sn-glycerol 3-phosphate  (cytosol)
   Genes: JSQ80_RS28545

33. CDP-diacylglycerol synthetase (n-C16:1), EC 2.7.7.41
   CTP + H+ + 1,2-dihexadec-9-enoyl-sn-glycerol 3-phosphate → CDP-1,2-dihexadec-9-enoylglycerol + Diphosphate  (cytosol)
   Genes: WP_087432882.1

34. Phosphatidylglycerol synthase (n-C16:1), EC 2.7.8.5
   CDP-1,2-dihexadec-9-enoylglycerol + Glycerol 3-phosphate → CMP + H+ + Phosphatidylglycerophosphate (dihexadec-9-enoyl, n-C16:1)  (cytosol)
   Genes: pgsA or JSQ80_RS08665

35. Phosphatidylserine syntase (n-C16:1), EC 2.7.8.8
   CDP-1,2-dihexadec-9-enoylglycerol + L-Serine → CMP + H+ + Phosphatidylserine (dihexadec-9-enoyl, n-C16:1)  (cytosol)
   Genes: pssA

36. Phosphatidylserine decarboxylase (n-C16:1), EC 4.1.1.65
   H+ + Phosphatidylserine (dihexadec-9-enoyl, n-C16:1) → CO2 + Phosphatidylethanolamine (dihexadec-9enoyl, n-C16:1)  (cytosol)
   Genes: WP_087436021.1

37. Phosphatidate phosphatase (n-C16:1)
   H2O + 1,2-dihexadec-9-enoyl-sn-glycerol 3-phosphate → 1,2-Diacyl-sn-glycerol (dihexadec-9-enoyl, n-C16:1) + Phosphate  (cytosol)

38. Diacylglycerol kinase (n-C16:1)
   1,2-Diacyl-sn-glycerol (dihexadec-9-enoyl, n-C16:1) + ATP → ADP + H+ + 1,2-dihexadec-9-enoyl-sn-glycerol 3-phosphate  (cytosol)
   Genes: JSQ80_RS19300

39. Acyl-(acyl carrier protein):phosphate acyltransferase (C18:0)
   H+ + Octadecanoyl-ACP (n-C18:0ACP) + Phosphate → Acyl carrier protein + Octadecanoyl-phosphate (n-C18:0)  (cytosol)
   Genes: WP_087432784.1

40. Acyl-phosphate:glycerol-3-phosphate acyltransferase (C18:0)
   Glycerol 3-phosphate + Octadecanoyl-phosphate (n-C18:0) → 1-octadecanoyl-sn-glycerol 3-phosphate + H+ + Phosphate  (cytosol)
   Genes: plsY

41. 1-octadecanoyl-sn-glycerol 3-phosphate O-acyltransferase (n-C18:0), EC 2.3.1.51
   1-octadecanoyl-sn-glycerol 3-phosphate + Octadecanoyl-ACP (n-C18:0ACP) → Acyl carrier protein + 1,2-dioctadecanoyl-sn-glycerol 3-phosphate  (cytosol)
   Genes: JSQ80_RS28545

42. CDP-diacylglycerol synthetase (n-C18:0), EC 2.7.7.41
   CTP + H+ + 1,2-dioctadecanoyl-sn-glycerol 3-phosphate → CDP-1,2-dioctadecanoylglycerol + Diphosphate  (cytosol)
   Genes: WP_087432882.1

43. Phosphatidylglycerol synthase (n-C18:0), EC 2.7.8.5
   CDP-1,2-dioctadecanoylglycerol + Glycerol 3-phosphate → CMP + H+ + Phosphatidylglycerophosphate (dioctadecanoyl, n-C18:0)  (cytosol)
   Genes: pgsA or JSQ80_RS08665

44. Phosphatidylserine syntase (n-C18:0), EC 2.7.8.8
   CDP-1,2-dioctadecanoylglycerol + L-Serine → CMP + H+ + Phosphatidylserine (dioctadecanoyl, n-C18:0)  (cytosol)
   Genes: pssA

45. Phosphatidylserine decarboxylase (n-C18:0), EC 4.1.1.65
   H+ + Phosphatidylserine (dioctadecanoyl, n-C18:0) → CO2 + Phosphatidylethanolamine (dioctadecanoyl, n-C18:0)  (cytosol)
   Genes: WP_087436021.1

46. Phosphatidate phosphatase (n-C18:0)
   H2O + 1,2-dioctadecanoyl-sn-glycerol 3-phosphate → 1,2-Diacyl-sn-glycerol (dioctadecanoyl, n-C18:0) + Phosphate  (cytosol)

47. Diacylglycerol kinase (n-C18:0)
   1,2-Diacyl-sn-glycerol (dioctadecanoyl, n-C18:0) + ATP → ADP + H+ + 1,2-dioctadecanoyl-sn-glycerol 3-phosphate  (cytosol)
   Genes: JSQ80_RS19300

48. Acyl-(acyl carrier protein):phosphate acyltransferase (C18:1)
   H+ + Cis-octadec-11-enoyl-[acyl-carrier protein] (n-C18:1) + Phosphate → Acyl carrier protein + Octadecanoyl-phosphate (n-C18:1)  (cytosol)
   Genes: WP_087432784.1

49. Acyl-phosphate:glycerol-3-phosphate acyltransferase (C18:1)
   Glycerol 3-phosphate + Octadecanoyl-phosphate (n-C18:1) → 1-octadec-11-enoyl-sn-glycerol 3-phosphate + H+ + Phosphate  (cytosol)
   Genes: plsY

50. 1-octadec-7-enoyl-sn-glycerol 3-phosphate O-acyltransferase (n-C18:1), EC 2.3.1.51
   1-octadec-11-enoyl-sn-glycerol 3-phosphate + Cis-octadec-11-enoyl-[acyl-carrier protein] (n-C18:1) → Acyl carrier protein + 1,2-dioctadec-11-enoyl-sn-glycerol 3-phosphate  (cytosol)
   Genes: JSQ80_RS28545

51. CDP-diacylglycerol synthetase (n-C18:1), EC 2.7.7.41
   CTP + H+ + 1,2-dioctadec-11-enoyl-sn-glycerol 3-phosphate → CDP-1,2-dioctadec-11-enoylglycerol + Diphosphate  (cytosol)
   Genes: WP_087432882.1

52. Phosphatidylglycerol synthase (n-C18:1), EC 2.7.8.5
   CDP-1,2-dioctadec-11-enoylglycerol + Glycerol 3-phosphate → CMP + H+ + Phosphatidylglycerophosphate (dioctadec-11-enoyl, n-C18:1)  (cytosol)
   Genes: pgsA or JSQ80_RS08665

53. Phosphatidylserine syntase (n-C18:1), EC 2.7.8.8
   CDP-1,2-dioctadec-11-enoylglycerol + L-Serine → CMP + H+ + Phosphatidylserine (dioctadec-11-enoyl, n-C18:1)  (cytosol)
   Genes: pssA

54. Phosphatidylserine decarboxylase (n-C18:1), EC 4.1.1.65
   H+ + Phosphatidylserine (dioctadec-11-enoyl, n-C18:1) → CO2 + Phosphatidylethanolamine (dioctadec-11-enoyl, n-C18:1)  (cytosol)
   Genes: WP_087436021.1

55. Phosphatidate phosphatase (n-C18:1)
   H2O + 1,2-dioctadec-11-enoyl-sn-glycerol 3-phosphate → 1,2-Diacyl-sn-glycerol (dioctadec-11-enoyl, n-C18:1) + Phosphate  (cytosol)

56. Diacylglycerol kinase (n-C18:1)
   1,2-Diacyl-sn-glycerol (dioctadec-11-enoyl, n-C18:1) + ATP → ADP + H+ + 1,2-dioctadec-11-enoyl-sn-glycerol 3-phosphate  (cytosol)
   Genes: JSQ80_RS19300

57. Aldose reductase (acetol)
   Acetol + H+ + NADH → (R)-Propane-1,2-diol + NAD+  (cytosol)
   Genes: WP_087433257.1

58. Diacylglycerol kinase (n-C16:0), EC 2.7.1.107
   1,2-Diacyl-sn-glycerol (dihexadecanoyl, n-C16:0) + ATP → ADP + H+ + 1,2-dihexadecanoyl-sn-glycerol 3-phosphate  (cytosol)
   Genes: JSQ80_RS19300

59. Glycerophosphodiester phosphodiesterase (Glycerophosphocholine), EC 3.1.4.46
   Sn-Glycero-3-phosphocholine + H2O → Choline + Glycerol 3-phosphate + H+  (cytosol)
   Genes: WP_087432278.1 or WP_087433055.1

60. Glycerol-3-phosphate acyltransferase (C12:0), EC 2.3.1.15
   Dodecanoyl-ACP (n-C12:0ACP) + Glycerol 3-phosphate → 1-dodecanoyl-sn-glycerol 3-phosphate + Acyl carrier protein  (cytosol)
   Genes: WP_087432784.1

61. Glycerol-3-phosphate acyltransferase (C14:0), EC 2.3.1.15
   Glycerol 3-phosphate + Myristoyl-ACP (n-C14:0ACP) → 1-tetradecanoyl-sn-glycerol 3-phosphate + Acyl carrier protein  (cytosol)
   Genes: WP_087432784.1

62. Glycerol-3-phosphate acyltransferase (C16:0), EC 2.3.1.15
   Glycerol 3-phosphate + Palmitoyl-ACP (n-C16:0ACP) → 1-hexadecanoyl-sn-glycerol 3-phosphate + Acyl carrier protein  (cytosol)
   Genes: WP_087432784.1 or plsY

63. Glycerol-3-phosphate acyltransferase (C16:1), EC 2.3.1.15
   Glycerol 3-phosphate + Cis-hexadec-9-enoyl-[acyl-carrier protein] (n-C16:1) → 1-hexadec-9-enoyl-sn-glycerol 3-phosphate + Acyl carrier protein  (cytosol)
   Genes: WP_087432784.1 or plsY

64. Glycerol-3-phosphate acyltransferase (C18:0), EC 2.3.1.15
   Glycerol 3-phosphate + Octadecanoyl-ACP (n-C18:0ACP) → 1-octadecanoyl-sn-glycerol 3-phosphate + Acyl carrier protein  (cytosol)
   Genes: WP_087432784.1 or plsY

65. Glycerol-3-phosphate acyltransferase (C18:1), EC 2.3.1.15
   Glycerol 3-phosphate + Cis-octadec-11-enoyl-[acyl-carrier protein] (n-C18:1) → 1-octadec-11-enoyl-sn-glycerol 3-phosphate + Acyl carrier protein  (cytosol)
   Genes: WP_087432784.1 or plsY

66. Glycerol-3-phosphate dehydrogenase (NAD), EC 1.1.1.94
   Glycerol 3-phosphate + NAD+ ⇌ Dihydroxyacetone phosphate + H+ + NADH  (cytosol)
   Genes: WP_087435362.1

67. Glycerol 3 phosphate dehydrogenase  menaquinone 7
   Glycerol 3-phosphate + Menaquinone 7 → Dihydroxyacetone phosphate + Menaquinol 7  (cytosol)
   Genes: WP_087432560.1

68. Glycerophosphodiester phosphodiesterase (Glycerophosphoserine), EC 3.1.4.46
   Glycerophosphoserine + H2O → Glycerol 3-phosphate + H+ + L-Serine  (cytosol)
   Genes: WP_087432278.1 or WP_087433055.1

69. Glycerophosphodiester phosphodiesterase (Glycerophosphoinositol), EC 3.1.4.44
   Sn-Glycero-3-phospho-1-inositol + H2O → Glycerol 3-phosphate + H+ + Myo-Inositol  (cytosol)
   Genes: WP_087432278.1 or WP_087433055.1

70. Glycerophosphodiester phosphodiesterase (Glycerophosphoinositol), EC 3.1.4.44
   Sn-Glycero-3-phospho-1-inositol + H2O → Glycerol 3-phosphate + H+ + Myo-Inositol  (periplasm)

71. Lysophospholipase L2 (2-acylglycerophosphotidate, n-C12:0), EC 3.1.1.5
   2-dodecanoyl-sn-glycerol 3-phosphate + H2O → Dodecanoate (n-C12:0) + Glycerol 3-phosphate + 2 H+  (cytosol)
   Genes: WP_087434250.1

72. 2-acyl-glycerophospho-ethanolamine acyltransferase (n-C12:0)
   2-Acyl-sn-glycero-3-phosphoethanolamine (n-C12:0) + ATP + Dodecanoate (n-C12:0) → AMP + Phosphatidylethanolamine (didodecanoyl, n-C12:0) + Diphosphate  (cytosol)
   Genes: WP_087434922.1

73. 2-acyl-glycerophospho-glycerol acyltransferase (n-C12:0)
   2-Acyl-sn-glycero-3-phosphoglycerol (n-C12:0) + ATP + Dodecanoate (n-C12:0) → AMP + Phosphatidylglycerol (didodecanoyl, n-C12:0) + Diphosphate  (cytosol)
   Genes: WP_087434922.1

74. Lysophospholipase L2 (2-acylglycerophosphotidate, n-C14:0), EC 3.1.1.5
   2-tetradecanoyl-sn-glycerol 3-phosphate + H2O → Glycerol 3-phosphate + 2 H+ + Tetradecanoate (n-C14:0)  (cytosol)
   Genes: WP_087434250.1

75. 2-acyl-glycerophospho-ethanolamine acyltransferase (n-C14:0)
   2-Acyl-sn-glycero-3-phosphoethanolamine (n-C14:0) + ATP + Tetradecanoate (n-C14:0) → AMP + Phosphatidylethanolamine (ditetradecanoyl, n-C14:0) + Diphosphate  (cytosol)
   Genes: WP_087434922.1

76. 2-acyl-glycerophospho-glycerol acyltransferase (n-C14:0)
   2-Acyl-sn-glycero-3-phosphoglycerol (n-C14:0) + ATP + Tetradecanoate (n-C14:0) → AMP + Phosphatidylglycerol (ditetradecanoyl, n-C14:0) + Diphosphate  (cytosol)
   Genes: WP_087434922.1

77. Lysophospholipase L2 (2-acylglycerophosphotidate, n-C14:1), EC 3.1.1.5
   2-tetradec-7-enoyl-sn-glycerol 3-phosphate + H2O → Glycerol 3-phosphate + 2 H+ + Tetradecenoate (n-C14:1)  (cytosol)
   Genes: WP_087434250.1

78. 2-acyl-glycerophospho-ethanolamine acyltransferase (n-C14:1)
   2-Acyl-sn-glycero-3-phosphoethanolamine (n-C14:1) + ATP + Tetradecenoate (n-C14:1) → AMP + Phosphatidylethanolamine (ditetradec-7-enoyl, n-C14:1) + Diphosphate  (cytosol)
   Genes: WP_087434922.1

79. 2-acyl-glycerophospho-glycerol acyltransferase (n-C14:1)
   2-Acyl-sn-glycero-3-phosphoglycerol (n-C14:1) + ATP + Tetradecenoate (n-C14:1) → AMP + Phosphatidylglycerol (ditetradec-7-enoyl, n-C14:1) + Diphosphate  (cytosol)
   Genes: WP_087434922.1

80. Lysophospholipase L2 (2-acylglycerophosphotidate, n-C16:0), EC 3.1.1.5
   2-hexadecanoyl-sn-glycerol 3-phosphate + H2O → Glycerol 3-phosphate + 2 H+ + Hexadecanoate (n-C16:0)  (cytosol)
   Genes: WP_087434250.1

81. 2-acyl-glycerophospho-ethanolamine acyltransferase (n-C16:0), EC 2.3.1.40
   2-Acyl-sn-glycero-3-phosphoethanolamine (n-C16:0) + ATP + Hexadecanoate (n-C16:0) → AMP + Phosphatidylethanolamine (dihexadecanoyl, n-C16:0) + Diphosphate  (cytosol)
   Genes: WP_087434922.1

82. 2-acyl-glycerophospho-glycerol acyltransferase (n-C16:0)
   2-Acyl-sn-glycero-3-phosphoglycerol (n-C16:0) + ATP + Hexadecanoate (n-C16:0) → AMP + Phosphatidylglycerol (dihexadecanoyl, n-C16:0) + Diphosphate  (cytosol)
   Genes: WP_087434922.1

83. Lysophospholipase L2 (2-acylglycerophosphotidate, n-C16:1)
   2-hexadec-9-enoyl-sn-glycerol 3-phosphate + H2O → Glycerol 3-phosphate + 2 H+ + Hexadecenoate (n-C16:1)  (cytosol)
   Genes: WP_087434250.1

84. 2-acyl-glycerophospho-ethanolamine acyltransferase (n-C16:1)
   2-Acyl-sn-glycero-3-phosphoethanolamine (n-C16:1) + ATP + Hexadecenoate (n-C16:1) → AMP + Phosphatidylethanolamine (dihexadec-9enoyl, n-C16:1) + Diphosphate  (cytosol)
   Genes: WP_087434922.1

85. 2-acyl-glycerophospho-glycerol acyltransferase (n-C16:1)
   2-Acyl-sn-glycero-3-phosphoglycerol (n-C16:1) + ATP + Hexadecenoate (n-C16:1) → AMP + Phosphatidylglycerol (dihexadec-9-enoyl, n-C16:1) + Diphosphate  (cytosol)
   Genes: WP_087434922.1

86. Lysophospholipase L2 (2-acylglycerophosphotidate, n-C18:0), EC 3.1.1.5
   2-octadecanoyl-sn-glycerol 3-phosphate + H2O → Glycerol 3-phosphate + 2 H+ + Octadecanoate (n-C18:0)  (cytosol)
   Genes: WP_087434250.1

87. 2-acyl-glycerophospho-ethanolamine acyltransferase (n-C18:0), EC 2.3.1.40
   2-Acyl-sn-glycero-3-phosphoethanolamine (n-C18:0) + ATP + Octadecanoate (n-C18:0) → AMP + Phosphatidylethanolamine (dioctadecanoyl, n-C18:0) + Diphosphate  (cytosol)
   Genes: WP_087434922.1

88. 2-acyl-glycerophospho-glycerol acyltransferase (n-C18:0)
   2-Acyl-sn-glycero-3-phosphoglycerol (n-C18:0) + ATP + Octadecanoate (n-C18:0) → AMP + Phosphatidylglycerol (dioctadecanoyl, n-C18:0) + Diphosphate  (cytosol)
   Genes: WP_087434922.1

89. Lysophospholipase L2 (2-acylglycerophosphotidate, n-C18:1)
   2-octadec-11-enoyl-sn-glycerol 3-phosphate + H2O → Glycerol 3-phosphate + 2 H+ + Octadecenoate (n-C18:1)  (cytosol)
   Genes: WP_087434250.1

90. 2-acyl-glycerophospho-ethanolamine acyltransferase (n-C18:1)
   2-Acyl-sn-glycero-3-phosphoethanolamine (n-C18:1) + ATP + Octadecenoate (n-C18:1) → AMP + Phosphatidylethanolamine (dioctadec-11-enoyl, n-C18:1) + Diphosphate  (cytosol)
   Genes: WP_087434922.1

91. 2-acyl-glycerophospho-glycerol acyltransferase (n-C18:1)
   2-Acyl-sn-glycero-3-phosphoglycerol (n-C18:1) + ATP + Octadecenoate (n-C18:1) → AMP + Phosphatidylglycerol (dioctadec-11-enoyl, n-C18:1) + Diphosphate  (cytosol)
   Genes: WP_087434922.1

92. Lysophospholipase L2 (2-acylglycerophosphoethanolamine, n-C12:0)
   2-Acyl-sn-glycero-3-phosphoethanolamine (n-C12:0) + H2O → Dodecanoate (n-C12:0) + Sn-Glycero-3-phosphoethanolamine + H+  (cytosol)
   Genes: WP_087434250.1

93. Glycerophosphodiester phosphodiesterase (Glycerophosphoethanolamine), EC 3.1.4.46
   Sn-Glycero-3-phosphoethanolamine + H2O → Ethanolamine + Glycerol 3-phosphate + H+  (cytosol)
   Genes: WP_087432278.1 or WP_087433055.1 or WP_087434556.1

94. Lysophospholipase L2 (2-acylglycerophosphoethanolamine, n-C16:0), EC 3.1.1.5
   2-Acyl-sn-glycero-3-phosphoethanolamine (n-C16:0) + H2O → Sn-Glycero-3-phosphoethanolamine + H+ + Hexadecanoate (n-C16:0)  (cytosol)
   Genes: WP_087432307.1 or WP_087434250.1

95. Lysophospholipase L2 (2-acylglycerophosphoethanolamine, n-C16:1)
   2-Acyl-sn-glycero-3-phosphoethanolamine (n-C16:1) + H2O → Sn-Glycero-3-phosphoethanolamine + H+ + Hexadecenoate (n-C16:1)  (cytosol)
   Genes: WP_087434250.1

96. Lysophospholipase L2 (2-acylglycerophosphoethanolamine, n-C18:0), EC 3.1.1.5
   2-Acyl-sn-glycero-3-phosphoethanolamine (n-C18:0) + H2O → Sn-Glycero-3-phosphoethanolamine + H+ + Octadecanoate (n-C18:0)  (cytosol)
   Genes: WP_087432307.1 or WP_087434250.1

97. Lysophospholipase L2 (2-acylglycerophosphoethanolamine, n-C18:1)
   2-Acyl-sn-glycero-3-phosphoethanolamine (n-C18:1) + H2O → Sn-Glycero-3-phosphoethanolamine + H+ + Octadecenoate (n-C18:1)  (cytosol)
   Genes: WP_087434250.1

98. Lysophospholipase L2 (2-acylglycerophosphoglycerol, n-C12:0)
   2-Acyl-sn-glycero-3-phosphoglycerol (n-C12:0) + H2O → Dodecanoate (n-C12:0) + Glycerophosphoglycerol + H+  (cytosol)
   Genes: WP_087434250.1

99. Glycerophosphodiester phosphodiesterase (Glycerophosphoglycerol), EC 3.1.4.46
   Glycerophosphoglycerol + H2O → Glycerol + Glycerol 3-phosphate + H+  (cytosol)
   Genes: WP_087432278.1 or WP_087433055.1

100. Lysophospholipase L2 (2-acylglycerophosphoglycerol, n-C14:0)
   2-Acyl-sn-glycero-3-phosphoglycerol (n-C14:0) + H2O → Glycerophosphoglycerol + H+ + Tetradecanoate (n-C14:0)  (cytosol)
   Genes: WP_087434250.1

101. Lysophospholipase L2 (2-acylglycerophosphoglycerol, n-C14:1)
   2-Acyl-sn-glycero-3-phosphoglycerol (n-C14:1) + H2O → Glycerophosphoglycerol + H+ + Tetradecenoate (n-C14:1)  (cytosol)
   Genes: WP_087434250.1

102. Lysophospholipase L2 (2-acylglycerophosphoglycerol, n-C16:0)
   2-Acyl-sn-glycero-3-phosphoglycerol (n-C16:0) + H2O → Glycerophosphoglycerol + H+ + Hexadecanoate (n-C16:0)  (cytosol)
   Genes: WP_087434250.1

103. Lysophospholipase L2 (2-acylglycerophosphoglycerol, n-C16:1)
   2-Acyl-sn-glycero-3-phosphoglycerol (n-C16:1) + H2O → Glycerophosphoglycerol + H+ + Hexadecenoate (n-C16:1)  (cytosol)
   Genes: WP_087434250.1

104. Lysophospholipase L2 (2-acylglycerophosphoglycerol, n-C18:0)
   2-Acyl-sn-glycero-3-phosphoglycerol (n-C18:0) + H2O → Glycerophosphoglycerol + H+ + Octadecanoate (n-C18:0)  (cytosol)
   Genes: WP_087434250.1

105. Lysophospholipase L2 (2-acylglycerophosphoglycerol, n-C18:1)
   2-Acyl-sn-glycero-3-phosphoglycerol (n-C18:1) + H2O → Glycerophosphoglycerol + H+ + Octadecenoate (n-C18:1)  (cytosol)
   Genes: WP_087434250.1

106. Phosphatidylglycerol phosphate phosphatase (periplasm, n-C14:0), EC 3.1.3.27
   H2O + Phosphatidylglycerophosphate (didodecanoyl, n-C12:0) → Phosphatidylglycerol (didodecanoyl, n-C12:0) + Phosphate  (periplasm)

107. Phospholipase A1 (phosphatidylglycerol, n-C12:0) (periplasm)
   H2O + Phosphatidylglycerol (didodecanoyl, n-C12:0) → 2-Acyl-sn-glycero-3-phosphoglycerol (n-C12:0) + Dodecanoate (n-C12:0) + H+  (periplasm)

108. Phosphatidylglycerol phosphate phosphatase (periplasm, n-C14:0)
   H2O + Phosphatidylglycerophosphate (ditetradecanoyl, n-C14:0) → Phosphatidylglycerol (ditetradecanoyl, n-C14:0) + Phosphate  (periplasm)

109. Phospholipase A1 (phosphatidylglycerol, n-C14:0) (periplasm)
   H2O + Phosphatidylglycerol (ditetradecanoyl, n-C14:0) → 2-Acyl-sn-glycero-3-phosphoglycerol (n-C14:0) + H+ + Tetradecanoate (n-C14:0)  (periplasm)

110. Phosphatidylglycerol phosphate phosphatase (periplasm, n-C14:1)
   H2O + Phosphatidylglycerophosphate (ditetradec-7-enoyl, n-C14:1) → Phosphatidylglycerol (ditetradec-7-enoyl, n-C14:1) + Phosphate  (periplasm)

111. Phospholipase A1 (phosphatidylglycerol, n-C14:1) (periplasm)
   H2O + Phosphatidylglycerol (ditetradec-7-enoyl, n-C14:1) → 2-Acyl-sn-glycero-3-phosphoglycerol (n-C14:1) + H+ + Tetradecenoate (n-C14:1)  (periplasm)

112. Phosphatidylglycerol phosphate phosphatase (periplasm, n-C16:0), EC 3.1.3.27
   H2O + Phosphatidylglycerophosphate (dihexadecanoyl, n-C16:0) → Phosphatidylglycerol (dihexadecanoyl, n-C16:0) + Phosphate  (periplasm)

113. Phospholipase A1 (phosphatidylglycerol, n-C16:0) (periplasm)
   H2O + Phosphatidylglycerol (dihexadecanoyl, n-C16:0) → 2-Acyl-sn-glycero-3-phosphoglycerol (n-C16:0) + H+ + Hexadecanoate (n-C16:0)  (periplasm)

114. Phosphatidylglycerol phosphate phosphatase (periplasm, n-C16:1), EC 3.1.3.27
   H2O + Phosphatidylglycerophosphate (dihexadec-9-enoyl, n-C16:1) → Phosphatidylglycerol (dihexadec-9-enoyl, n-C16:1) + Phosphate  (periplasm)

115. Phospholipase A1 (phosphatidylglycerol, n-C16:1) (periplasm)
   H2O + Phosphatidylglycerol (dihexadec-9-enoyl, n-C16:1) → 2-Acyl-sn-glycero-3-phosphoglycerol (n-C16:1) + H+ + Hexadecenoate (n-C16:1)  (periplasm)

116. Phosphatidylglycerol phosphate phosphatase (periplasm, n-C18:0), EC 3.1.3.27
   H2O + Phosphatidylglycerophosphate (dioctadecanoyl, n-C18:0) → Phosphatidylglycerol (dioctadecanoyl, n-C18:0) + Phosphate  (periplasm)

117. Phospholipase A1 (phosphatidylglycerol, n-C18:0) (periplasm)
   H2O + Phosphatidylglycerol (dioctadecanoyl, n-C18:0) → 2-Acyl-sn-glycero-3-phosphoglycerol (n-C18:0) + H+ + Octadecanoate (n-C18:0)  (periplasm)

118. Phosphatidylglycerol phosphate phosphatase (periplasm, n-C18:1), EC 3.1.3.27
   H2O + Phosphatidylglycerophosphate (dioctadec-11-enoyl, n-C18:1) → Phosphatidylglycerol (dioctadec-11-enoyl, n-C18:1) + Phosphate  (periplasm)

119. Phospholipase A1 (phosphatidylglycerol, n-C18:1) (periplasm)
   H2O + Phosphatidylglycerol (dioctadec-11-enoyl, n-C18:1) → 2-Acyl-sn-glycero-3-phosphoglycerol (n-C18:1) + H+ + Octadecenoate (n-C18:1)  (periplasm)

120. Phospholipase A1 (phosphatidate, n-C12:0) (periplasm), EC 3.1.1.32
   H2O + 1,2-didodecanoyl-sn-glycerol 3-phosphate → 2-dodecanoyl-sn-glycerol 3-phosphate + Dodecanoate (n-C12:0)  (periplasm)

121. Phospholipase A1 (phosphatidate, n-C14:0) (periplasm), EC 3.1.1.32
   H2O + 1,2-ditetradecanoyl-sn-glycerol 3-phosphate → 2-tetradecanoyl-sn-glycerol 3-phosphate + Tetradecanoate (n-C14:0)  (periplasm)

122. Phospholipase A1 (phosphatidate, n-C14:1) (periplasm), EC 3.1.1.32
   H2O + 1,2-ditetradec-7-enoyl-sn-glycerol 3-phosphate → 2-tetradec-7-enoyl-sn-glycerol 3-phosphate + Tetradecenoate (n-C14:1)  (periplasm)

123. Phospholipase A1 (phosphatidate, n-C16:0) (periplasm), EC 3.1.1.32
   H2O + 1,2-dihexadecanoyl-sn-glycerol 3-phosphate → 2-hexadecanoyl-sn-glycerol 3-phosphate + Hexadecanoate (n-C16:0)  (periplasm)

124. Phospholipase A1 (phosphatidate, n-C16:1) (periplasm)
   H2O + 1,2-dihexadec-9-enoyl-sn-glycerol 3-phosphate → 2-hexadec-9-enoyl-sn-glycerol 3-phosphate + Hexadecenoate (n-C16:1)  (periplasm)

125. Phospholipase A1 (phosphatidate, n-C18:0) (periplasm), EC 3.1.1.32
   H2O + 1,2-dioctadecanoyl-sn-glycerol 3-phosphate → 2-octadecanoyl-sn-glycerol 3-phosphate + Octadecanoate (n-C18:0)  (periplasm)

126. Phospholipase A1 (phosphatidate, n-C18:1) (periplasm)
   H2O + 1,2-dioctadec-11-enoyl-sn-glycerol 3-phosphate → 2-octadec-11-enoyl-sn-glycerol 3-phosphate + Octadecenoate (n-C18:1)  (periplasm)

127. Phospholipase A1 (phosphatidylethanolamine, n-C12:0) (periplasm)
   H2O + Phosphatidylethanolamine (didodecanoyl, n-C12:0) → 2-Acyl-sn-glycero-3-phosphoethanolamine (n-C12:0) + Dodecanoate (n-C12:0) + H+  (periplasm)

128. Phospholipase A1 (phosphatidylethanolamine, n-C14:0) (periplasm)
   H2O + Phosphatidylethanolamine (ditetradecanoyl, n-C14:0) → 2-Acyl-sn-glycero-3-phosphoethanolamine (n-C14:0) + H+ + Tetradecanoate (n-C14:0)  (periplasm)

129. Phospholipase A1 (phosphatidylethanolamine, n-C14:1) (periplasm)
   H2O + Phosphatidylethanolamine (ditetradec-7-enoyl, n-C14:1) → 2-Acyl-sn-glycero-3-phosphoethanolamine (n-C14:1) + H+ + Tetradecenoate (n-C14:1)  (periplasm)

130. Phospholipase A1 (phosphatidylethanolamine, n-C16:0) (periplasm), EC 3.1.1.32
   H2O + Phosphatidylethanolamine (dihexadecanoyl, n-C16:0) → 2-Acyl-sn-glycero-3-phosphoethanolamine (n-C16:0) + H+ + Hexadecanoate (n-C16:0)  (periplasm)

131. Phospholipase A1 (phosphatidylethanolamine, n-C16:1) (periplasm)
   H2O + Phosphatidylethanolamine (dihexadec-9enoyl, n-C16:1) → 2-Acyl-sn-glycero-3-phosphoethanolamine (n-C16:1) + H+ + Hexadecenoate (n-C16:1)  (periplasm)

132. Phospholipase A1 (phosphatidylethanolamine, n-C18:0) (periplasm), EC 3.1.1.32
   H2O + Phosphatidylethanolamine (dioctadecanoyl, n-C18:0) → 2-Acyl-sn-glycero-3-phosphoethanolamine (n-C18:0) + H+ + Octadecanoate (n-C18:0)  (periplasm)

133. Phospholipase A1 (phosphatidylethanolamine, n-C18:1) (periplasm)
   H2O + Phosphatidylethanolamine (dioctadec-11-enoyl, n-C18:1) → 2-Acyl-sn-glycero-3-phosphoethanolamine (n-C18:1) + H+ + Octadecenoate (n-C18:1)  (periplasm)

Genes: WP_087434922.1, WP_087432784.1, JSQ80_RS28545, WP_087433257.1, plsY, JSQ80_RS19300, WP_087432882.1, WP_087435362.1, WP_087432560.1, WP_087432278.1, WP_087433055.1, WP_087434556.1, WP_087434250.1, WP_087432307.1, pgsA, JSQ80_RS08665, WP_087436021.1, pssA

Subsystem: Glycerophospholipid metabolism